Organism: Triticum turgidum
Source: MapMan bin assignment (PLAZA 5.0)

Genes assigned to this bin (11):
TRITD2Bv1G236070, TRITD4Av1G030930, TRITD4Av1G165830, TRITD4Av1G219260, TRITD4Bv1G036760, TRITD4Bv1G138510, TRITD5Bv1G241350, TRITD7Av1G254430, TRITD7Av1G261740, TRITD7Bv1G204290, TRITD7Bv1G211940

MapMan bin: Protein modification > phosphorylation > TKL protein kinase superfamily > receptor-like protein kinase (RLCK-VI)
Identifier: 18.4.1.36
Parent bin: Protein modification > phosphorylation > TKL protein kinase superfamily
